Organism: Salaquimonas pukyongi RR3-28, genome GCF_001953055.1 (Alphaproteobacteria); 4 of 4 orthologous groups of one pathway present.

- ProB, Glutamate 5-kinase (COG0263; EC 2.7.2.11): BVL55_RS02785 (WP_075995632.1, 385 aa)
  L-glutamate + ATP = L-glutamyl 5-phosphate + ADP
- ProA, Gamma-glutamyl phosphate reductase (COG0014; EC 1.2.1.41): BVL55_RS02780 (WP_075995631.1, 429 aa)
  L-glutamate 5-semialdehyde + phosphate + NADP(+) = L-glutamyl 5-phosphate + NADPH + H(+)
- ProC, Pyrroline-5-carboxylate reductase (COG0345; EC 1.5.1.2): BVL55_RS11460 (WP_075997007.1, 270 aa)
  (1) L-proline + NAD(+) = (S)-1-pyrroline-5-carboxylate + NADH + 2 H(+). (2) L-proline + NADP(+) = (S)-1-pyrroline-5-carboxylate + NADPH + 2 H(+)
- OCDMu, Ornithine cyclodeaminase (COG2423; EC 4.3.1.12): BVL55_RS01795 (WP_075995469.1, 330 aa), BVL55_RS13980 (WP_075998176.1, 359 aa)
  L-ornithine = L-proline + NH4(+)

Pathway or system: Proline biosynthesis.
